Marinomonas mediterranea MMB-2 (IVIA-Po-186)

Carbohydrate-active enzymes of this genome, by CAZy family (locus or protein name [GenBank protein]).
Taxonomy ID: 119864
Lineage: cellular organisms; Bacteria; Pseudomonadati; Pseudomonadota; Gammaproteobacteria; Oceanospirillales; Oceanospirillaceae; Marinomonas
Glycoside Hydrolases (GH) in 21 proteins; GlycosylTransferases (GT) in 26 proteins; Polysaccharide Lyases (PL) in 4 proteins; Carbohydrate Esterases (CE) in 3 proteins; Carbohydrate-Binding Modules (CBM) in 8 proteins

GH1 (1): GV054_01110 [WCN11718.1]
GH13 (4): GV054_03995 [WCN12227.1]; GV054_20375 [WCN15195.1]; GV054_12520 [WCN13756.1]; GV054_11340 [WCN13561.1]
GH23 (1): GV054_13220 [WCN13886.1]
GH23+CBM50+CBM50+CBM50 (1): GV054_14275 [WCN14075.1]
GH24 (1): GV054_21265 [WCN15358.1]
GH25 (1): GV054_07915 [WCN12933.1]
GH32 (1): GV054_19100 [WCN14963.1]
GH73 (1): GV054_16945 (FlgJ) [WCN14570.1]
GH79 (1): GV054_14530 [WCN14126.1]
GH102 (1): GV054_02360 (MltA) [WCN11942.1]
GH103 (1): GV054_07285 (MltB) [WCN15448.1]
GH114 (1): GV054_19300 [WCN15001.1]
GHnc (4): GV054_08450 [WCN13032.1]; GV054_16625 [WCN14506.1]; GV054_07290 [WCN12833.1]; GV054_11410 (MltG) [WCN13573.1]
GT1 (1): GV054_06485 [WCN12685.1]
GT2 (6): GV054_07535 [WCN12879.1]; GV054_16555 [WCN14492.1]; GV054_16560 [WCN14493.1]; GV054_10885 [WCN13472.1]; GV054_11885 [WCN13649.1]; GV054_11895 (fragment) [WCN13651.1]
GT4 (4): GV054_10495 (fragment) [WCN15481.1]; GV054_03210 [WCN12097.1]; GV054_10500 (fragment) [WCN13408.1]; GV054_09310 [WCN13191.1]
GT5 (1): GV054_05405 (GlgA) [WCN12479.1]
GT9 (2): GV054_14300 [WCN14080.1]; GV054_16545 (WaaF) [WCN14490.1]
GT19 (1): GV054_05720 (LpxB) [WCN12540.1]
GT28 (1): GV054_12715 (MurG) [WCN13792.1]
GT30 (1): GV054_16520 [WCN14485.1]
GT51 (2): GV054_18815 [WCN14912.1]; GV054_05395 [WCN12477.1]
GT81 (1): GV054_12515 [WCN13755.1]
GT119 (2): GV054_07280 (RodA) [WCN12832.1]; GV054_12720 (FtsW) [WCN13793.1]
GT121 (1): GV054_03300 [WCN12106.1]
GTnc (3): GV054_16565 [WCN14494.1]; GV054_07190 [WCN12817.1]; GV054_03170 (PseG) [WCN12089.1]
PL3 (1): GV054_05240 [WCN12448.1]
PL10 (1): GV054_18165 (PelA) [WCN14792.1]
PL22 (1): GV054_02675 [WCN12003.1]
CE4 (1): GV054_00760 (PuuE) [WCN11650.1]
CE8 (1): GV054_15725 [WCN14339.1]
CE11 (1): GV054_12685 [WCN13788.1]
CBM13+PL9 (1): GV054_13350 [WCN13912.1]
CBM48+GH13 (2): GV054_15755 (GlgB) [WCN14344.1]; GV054_15760 (GlgX) [WCN14345.1]
CBM50 (3): GV054_05860 [WCN15434.1]; GV054_13105 [WCN13865.1]; GV054_12865 [WCN13820.1]
CBM50+CBM50 (1): GV054_13690 [WCN13975.1]